Proline degradation in Deferribacteraceae bacterium V6Fe1

Genome GCA_022813675.1 (Deferribacterota); 2 of 2 orthologous groups present.

- AdhE, Succinate-semialdehyde dehydrogenase (COG1012; EC 1.2.1.16): DSN97_10290 (UOD34529.1, 545 aa)
- PutA, Proline dehydrogenase (COG0506; EC 1.5.5.2): DSN97_10285 (UOD34528.1, 299 aa)
